# Peptidoglycan biosynthesis - Pseudomonas lurida
KEGG pathway pfx00550
Organism: Pseudomonas lurida (Prokaryotes > Bacteria > other Gammaproteobacteria > Pseudomonas)
The steps and any description are KEGG's general ones. This genome's genes are matched to them by orthology.
Class: Metabolism > Glycan biosynthesis and metabolism

[Reactions]
UDP-N-acetyl-alpha-D-glucosamine => UDP-N-acetyl-3-(1-carboxyvinyl)-D-glucosamine. Phosphoenolpyruvate + UDP-N-acetyl-alpha-D-glucosamine <=> UDP-N-acetyl-3-(1-carboxyvinyl)-D-glucosamine + Orthophosphate (R00660, EC 2.5.1.7). Catalysed by UDP-N-acetylglucosamine 1-carboxyvinyltransferase: A7318_03845.
UDP-N-acetyl-3-(1-carboxyvinyl)-D-glucosamine => UDP-N-acetylmuramate. UDP-N-acetylmuramate + NAD+ <=> UDP-N-acetyl-3-(1-carboxyvinyl)-D-glucosamine + NADH + H+ (R03191, EC 1.3.1.98). Catalysed by UDP-N-acetylmuramate dehydrogenase: A7318_15735.
UDP-N-acetylmuramate => UDP-N-acetylmuramoyl-L-alanine. ATP + UDP-N-acetylmuramate + L-Alanine <=> ADP + Orthophosphate + UDP-N-acetylmuramoyl-L-alanine (R03193, EC 6.3.2.8). Catalysed by UDP-N-acetylmuramate--alanine ligase: A7318_04085.
UDP-N-acetylmuramoyl-L-alanine => UDP-N-acetylmuramoyl-L-alanyl-D-glutamate. ATP + UDP-N-acetylmuramoyl-L-alanine + D-Glutamate <=> ADP + Orthophosphate + UDP-N-acetylmuramoyl-L-alanyl-D-glutamate (R02783, EC 6.3.2.9). Catalysed by UDP-N-acetylmuramoylalanine--D-glutamate ligase: murD (A7318_04070).
UDP-N-acetylmuramoyl-L-alanyl-gamma-D-glutamyl-L-lysine + D-Alanyl-D-alanine => UDPMurNAc(oyl-L-Ala-D-gamma-Glu-L-Lys-D-Ala-D-Ala). ATP + UDP-N-acetylmuramoyl-L-alanyl-gamma-D-glutamyl-L-lysine + D-Alanyl-D-alanine <=> ADP + Orthophosphate + UDPMurNAc(oyl-L-Ala-D-gamma-Glu-L-Lys-D-Ala-D-Ala) (R04573, EC 6.3.2.10). Catalysed by UDP-N-acetylmuramoyl-tripeptide--D-alanyl-D-alanine ligase: A7318_04060.
UDPMurNAc(oyl-L-Ala-D-gamma-Glu-L-Lys-D-Ala-D-Ala) + di-trans,poly-cis-Undecaprenyl phosphate => MurAc(oyl-L-Ala-D-gamma-Glu-L-Lys-D-Ala-D-Ala)-diphospho-undecaprenol. UDPMurNAc(oyl-L-Ala-D-gamma-Glu-L-Lys-D-Ala-D-Ala) + di-trans,poly-cis-Undecaprenyl phosphate <=> UMP + MurAc(oyl-L-Ala-D-gamma-Glu-L-Lys-D-Ala-D-Ala)-diphospho-undecaprenol (R05629, EC 2.7.8.13). Catalysed by phospho-N-acetylmuramoyl-pentapeptide-transferase: A7318_04065.
MurAc(oyl-L-Ala-D-gamma-Glu-L-Lys-D-Ala-D-Ala)-diphospho-undecaprenol => Undecaprenyl-diphospho-N-acetylmuramoyl-(N-acetylglucosamine)-L-alanyl-gamma-D-glutamyl-L-lysyl-D-alanyl-D-alanine. MurAc(oyl-L-Ala-D-gamma-Glu-L-Lys-D-Ala-D-Ala)-diphospho-undecaprenol + UDP-N-acetyl-alpha-D-glucosamine <=> Undecaprenyl-diphospho-N-acetylmuramoyl-(N-acetylglucosamine)-L-alanyl-gamma-D-glutamyl-L-lysyl-D-alanyl-D-alanine + UDP (R05662, EC 2.4.1.227). Catalysed by UDP-N-acetylglucosamine--N-acetylmuramyl-(pentapeptide) pyrophosphoryl-undecaprenol N-acetylglucosamine transferase: A7318_04080.
UDP-N-acetylmuramoyl-L-alanyl-D-glutamate => UDP-N-acetylmuramoyl-L-alanyl-gamma-D-glutamyl-meso-2,6-diaminopimelate. ATP + UDP-N-acetylmuramoyl-L-alanyl-D-glutamate + meso-2,6-Diaminoheptanedioate <=> ADP + Orthophosphate + UDP-N-acetylmuramoyl-L-alanyl-gamma-D-glutamyl-meso-2,6-diaminopimelate (R02788, EC 6.3.2.13). Catalysed by UDP-N-acetylmuramoyl-L-alanyl-D-glutamate--2,6-diaminopimelate ligase: A7318_04055.
UDP-N-acetylmuramoyl-L-alanyl-gamma-D-glutamyl-meso-2,6-diaminopimelate + D-Alanyl-D-alanine => UDP-N-acetylmuramoyl-L-alanyl-D-glutamyl-6-carboxy-L-lysyl-D-alanyl-D-alanine. ATP + UDP-N-acetylmuramoyl-L-alanyl-gamma-D-glutamyl-meso-2,6-diaminopimelate + D-Alanyl-D-alanine <=> ADP + Orthophosphate + UDP-N-acetylmuramoyl-L-alanyl-D-glutamyl-6-carboxy-L-lysyl-D-alanyl-D-alanine (R04617, EC 6.3.2.10). Catalysed by UDP-N-acetylmuramoyl-tripeptide--D-alanyl-D-alanine ligase: A7318_04060.
UDP-N-acetylmuramoyl-L-alanyl-D-glutamyl-6-carboxy-L-lysyl-D-alanyl-D-alanine + di-trans,poly-cis-Undecaprenyl phosphate => Undecaprenyl-diphospho-N-acetylmuramoyl-L-alanyl-D-glutamyl-meso-2,6-diaminopimeloyl-D-alanyl-D-alanine. UDP-N-acetylmuramoyl-L-alanyl-D-glutamyl-6-carboxy-L-lysyl-D-alanyl-D-alanine + di-trans,poly-cis-Undecaprenyl phosphate <=> UMP + Undecaprenyl-diphospho-N-acetylmuramoyl-L-alanyl-D-glutamyl-meso-2,6-diaminopimeloyl-D-alanyl-D-alanine (R05630, EC 2.7.8.13). Catalysed by phospho-N-acetylmuramoyl-pentapeptide-transferase: A7318_04065.
Undecaprenyl-diphospho-N-acetylmuramoyl-L-alanyl-D-glutamyl-meso-2,6-diaminopimeloyl-D-alanyl-D-alanine => Undecaprenyl-diphospho-N-acetylmuramoyl-(N-acetylglucosamine)-L-alanyl-D-glutamyl-meso-2,6-diaminopimeloyl-D-alanyl-D-alanine. Undecaprenyl-diphospho-N-acetylmuramoyl-L-alanyl-D-glutamyl-meso-2,6-diaminopimeloyl-D-alanyl-D-alanine + UDP-N-acetyl-alpha-D-glucosamine <=> Undecaprenyl-diphospho-N-acetylmuramoyl-(N-acetylglucosamine)-L-alanyl-D-glutamyl-meso-2,6-diaminopimeloyl-D-alanyl-D-alanine + UDP (R05032, EC 2.4.1.227). Catalysed by UDP-N-acetylglucosamine--N-acetylmuramyl-(pentapeptide) pyrophosphoryl-undecaprenol N-acetylglucosamine transferase: A7318_04080.
UDP-N-acetyl-3-(1-carboxyvinyl)-D-glucosamine => UDP-N-acetylmuramate. UDP-N-acetylmuramate + NADP+ <=> UDP-N-acetyl-3-(1-carboxyvinyl)-D-glucosamine + NADPH + H+ (R03192, EC 1.3.1.98). Catalysed by UDP-N-acetylmuramate dehydrogenase: A7318_15735.
D-Alanine <=> D-Alanyl-D-alanine. ATP + 2 D-Alanine <=> ADP + Orthophosphate + D-Alanyl-D-alanine (R01150, EC 6.3.2.4). Catalysed by D-alanine-D-alanine ligase: A7318_03025, A7318_04090.
trans,trans-Farnesyl diphosphate => di-trans,poly-cis-Undecaprenyl diphosphate. trans,trans-Farnesyl diphosphate + 8 Isopentenyl diphosphate <=> di-trans,poly-cis-Undecaprenyl diphosphate + 8 Diphosphate (R06447, EC 2.5.1.31). Catalysed by undecaprenyl diphosphate synthase: A7318_05595.
di-trans,poly-cis-Undecaprenyl diphosphate => di-trans,poly-cis-Undecaprenyl phosphate. di-trans,poly-cis-Undecaprenyl diphosphate + H2O <=> di-trans,poly-cis-Undecaprenyl phosphate + Orthophosphate (R05627, EC 3.6.1.27). Catalysed by undecaprenyl-diphosphatase: A7318_10105, A7318_11770.

[Other genes on the map]
A7318_25585: monofunctional biosynthetic peptidoglycan transglycosylase [K03814; EC 2.4.99.28]
A7318_01515: peptidase [K05366; EC 2.4.99.28, 3.4.16.4]
A7318_22875: penicillin-binding protein 1B [K05365; EC 2.4.99.28, 3.4.16.4]
A7318_01910: penicillin-binding protein 1C [K05367; EC 2.4.99.28]
A7318_27260: penicillin-binding protein 1C [K05367; EC 2.4.99.28]
A7318_04075: cell division protein FtsW [K03588; EC 2.4.99.28]
A7318_24170: rod shape-determining protein RodA [K05837; EC 2.4.99.28]
A7318_08780: penicillin-binding protein 2 [K05515; EC 3.4.16.4]
A7318_24165: penicillin-binding protein 2 [K05515; EC 3.4.16.4]
A7318_04050: cell division protein [K03587; EC 3.4.16.4]
A7318_24185: D-alanyl-D-alanine carboxypeptidase [K07258; EC 3.4.16.4]
A7318_04445: D-alanyl-D-alanine carboxypeptidase/D-alanyl-D-alanine-endopeptidase [K07259; EC 3.4.16.4, 3.4.21.-]
A7318_19705: D-alanyl-D-alanine carboxypeptidase/D-alanyl-D-alanine-endopeptidase [K07259; EC 3.4.16.4, 3.4.21.-]
